Organism: Bifidobacterium erythrocebi. Proteins placed by automatic annotation (unreviewed entries).

Sub-pathway: IMP from hypoxanthine
Step 1 of 1: hypoxanthine phosphoribosyltransferase (EC 2.4.2.8). Genes: G1C98_0306 (A0A7Y0ESE8)
  GMP + diphosphate = guanine + 5-phospho-alpha-D-ribose 1-diphosphate [RHEA:25424]
  IMP + diphosphate = hypoxanthine + 5-phospho-alpha-D-ribose 1-diphosphate [RHEA:17973]

Pathway: IMP biosynthesis via salvage pathway (purine metabolism) in Bifidobacterium erythrocebi.
